Glycolate biosynthesis in Collimonas arenae

Class: Organic acid metabolism. Proteins placed by automatic annotation (unreviewed entries).

Sub-pathway: glycolate from 2-phosphoglycolate
Step 1 of 1: phosphoglycolate phosphatase (EC 3.1.3.18). Genes: LT85_0773 (A0A0A1F5E2), gph (CAter282_0659, A0A127QEI0)
  2-phosphoglycolate + H2O = glycolate + phosphate [RHEA:14369]
